Type IVB secretion/DNA transfer system in Salinicoccus halodurans H3B36

Genome GCF_001005905.1 (Bacilli); 1 of 7 orthologous groups present.

- DotG, Type IVB secretion/DNA transfer system protein DotG/IcmE, contains pentapeptide repeats (COG1357): AAT16_RS11310 (WP_046790909.1, 205 aa)
Not found in this genome: DotC (COG6034), DotD (COG6035), DotE (COG6036), DotF (COG6037), DotH (COG6038), DotN (COG6039)
